Organism: Zoysia pacifica
Source: PlantRegMap (part 17 of 19)

Genes with the motif in their promoter, continued:
Zpz_sc00567.1.g00030.1.sm.mk, Zpz_sc00536.1.g00050.1.sm.mk, Zpz_sc03587.1.g00010.1.sm.mk, Zpz_sc05028.1.g00030.1.am.mk, Zpz_sc01304.1.g00070.1.sm.mkhc, Zpz_sc01502.1.g00090.1.am.mk, Zpz_sc00387.1.g00200.1.am.mk, Zpz_sc03410.1.g00050.1.sm.mkhc, Zpz_sc00379.1.g00220.1.am.mk, Zpz_sc01250.1.g00090.1.sm.mkhc, Zpz_sc00810.1.g00130.1.sm.mk, Zpz_sc00546.1.g00410.1.am.mk, Zpz_sc04304.1.g00030.1.am.mkhc, Zpz_sc01029.1.g00040.1.sm.mk, Zpz_sc01087.1.g00080.1.am.mk, Zpz_sc00180.1.g00030.1.am.mk, Zpz_sc00535.1.g00330.1.am.mk, Zpz_sc01957.1.g00060.1.am.mk, Zpz_sc00746.1.g00210.1.sm.mkhc, Zpz_sc00375.1.g00450.1.sm.mk, Zpz_sc02139.1.g00010.1.am.mk, Zpz_sc00318.1.g00080.1.sm.mkhc, Zpz_sc01203.1.g00070.1.am.mk, Zpz_sc00687.1.g00060.1.sm.mkhc, Zpz_sc01277.1.g00060.1.sm.mkhc,
Zpz_sc00777.1.g00240.1.sm.mk, Zpz_sc00142.1.g00370.1.sm.mk, Zpz_sc00352.1.g00150.1.am.mk, Zpz_sc00187.1.g00120.1.sm.mk, Zpz_sc00423.1.g00160.1.am.mk, Zpz_sc00227.1.g00220.1.sm.mkhc, Zpz_sc01377.1.g00120.1.am.mk, Zpz_sc00026.1.g00390.1.am.mk, Zpz_sc05107.1.g00030.1.am.mk, Zpz_sc00167.1.g00170.1.sm.mk, Zpz_sc00587.1.g00190.1.am.mk, Zpz_sc03094.1.g00010.1.am.mk, Zpz_sc00882.1.g00070.1.am.mk, Zpz_sc00240.1.g00190.1.am.mk, Zpz_sc03480.1.g00060.1.sm.mkhc, Zpz_sc02149.1.g00030.1.am.mk, Zpz_sc00835.1.g00030.1.sm.mk, Zpz_sc00048.1.g00090.1.am.mk, Zpz_sc02515.1.g00060.1.sm.mk, Zpz_sc02377.1.g00050.1.am.mk, Zpz_sc01960.1.g00010.1.sm.mkhc, Zpz_sc00744.1.g00090.1.am.mk, Zpz_sc00998.1.g00240.1.am.mk, Zpz_sc02560.1.g00090.1.sm.mk, Zpz_sc00829.1.g00180.1.am.mk,
Zpz_sc00982.1.g00270.1.sm.mk, Zpz_sc04970.1.g00030.1.sm.mk, Zpz_sc02241.1.g00020.1.am.mk, Zpz_sc00129.1.g00020.1.am.mk, Zpz_sc00741.1.g00050.1.am.mk, Zpz_sc02927.1.g00060.1.am.mk, Zpz_sc02127.1.g00050.1.am.mk, Zpz_sc02224.1.g00080.1.am.mk, Zpz_sc00245.1.g00070.1.sm.mkhc, Zpz_sc01196.1.g00110.1.sm.mkhc, Zpz_sc00344.1.g00280.1.am.mk, Zpz_sc00823.1.g00070.1.sm.mk, Zpz_sc00410.1.g00110.1.am.mk, Zpz_sc02521.1.g00040.1.sm.mkhc, Zpz_sc00661.1.g00050.1.sm.mk, Zpz_sc00050.1.g00950.1.am.mk, Zpz_sc00943.1.g00050.1.am.mk, Zpz_sc00207.1.g00170.1.am.mk, Zpz_sc01589.1.g00060.1.am.mk, Zpz_sc00011.1.g00590.1.sm.mk, Zpz_sc01157.1.g00010.1.am.mk, Zpz_sc00975.1.g00050.1.am.mk, Zpz_sc03683.1.g00020.1.am.mkhc, Zpz_sc00843.1.g00170.1.am.mk, Zpz_sc00169.1.g00420.1.am.mkhc,
Zpz_sc04667.1.g00020.1.am.mk, Zpz_sc01103.1.g00020.1.am.mk, Zpz_sc00099.1.g00060.1.am.mk, Zpz_sc00366.1.g00190.1.am.mk, Zpz_sc00238.1.g00140.1.sm.mkhc, Zpz_sc00408.1.g00100.1.am.mk, Zpz_sc05811.1.g00010.1.am.mk, Zpz_sc00943.1.g00060.1.am.mk, Zpz_sc03667.1.g00020.1.am.mk, Zpz_sc01374.1.g00080.1.am.mk, Zpz_sc00538.1.g00070.1.sm.mk, Zpz_sc03837.1.g00020.1.sm.mkhc, Zpz_sc02111.1.g00080.1.am.mk, Zpz_sc04109.1.g00010.1.am.mk, Zpz_sc00981.1.g00070.1.sm.mkhc, Zpz_sc02374.1.g00070.1.am.mk, Zpz_sc00036.1.g00310.1.sm.mk, Zpz_sc00158.1.g00620.1.sm.mkhc, Zpz_sc00947.1.g00050.1.am.mkhc, Zpz_sc00100.1.g00100.1.sm.mk, Zpz_sc01200.1.g00090.1.am.mk, Zpz_sc01041.1.g00090.1.sm.mk, Zpz_sc00001.1.g02960.1.sm.mk, Zpz_sc00804.1.g00130.1.sm.mkhc, Zpz_sc01301.1.g00040.1.am.mk,
Zpz_sc00304.1.g00300.1.am.mkhc, Zpz_sc01055.1.g00080.1.am.mk, Zpz_sc03927.1.g00080.1.sm.mkhc, Zpz_sc01930.1.g00200.1.am.mk, Zpz_sc00058.1.g00760.1.am.mkhc, Zpz_sc00020.1.g00570.1.sm.mkhc, Zpz_sc01212.1.g00110.1.am.mk, Zpz_sc01372.1.g00110.1.am.mk, Zpz_sc00074.1.g00540.1.am.mkhc, Zpz_sc00784.1.g00100.1.am.mk, Zpz_sc00027.1.g01180.1.am.mk, Zpz_sc00646.1.g00060.1.am.mk, Zpz_sc01710.1.g00130.1.am.mk, Zpz_sc01625.1.g00080.1.sm.mk, Zpz_sc04613.1.g00010.1.sm.mkhc, Zpz_sc00879.1.g00130.1.sm.mk, Zpz_sc01169.1.g00010.1.sm.mk, Zpz_sc00136.1.g00050.1.am.mk, Zpz_sc00379.1.g00230.1.am.mkhc, Zpz_sc00186.1.g00200.1.sm.mkhc, Zpz_sc00109.1.g00330.1.sm.mk, Zpz_sc05520.1.g00020.1.am.mk, Zpz_sc00003.1.g00960.1.sm.mkhc, Zpz_sc03052.1.g00020.1.sm.mkhc, Zpz_sc02983.1.g00070.1.am.mk,
Zpz_sc03576.1.g00020.1.sm.mkhc, Zpz_sc00425.1.g00090.1.am.mk, Zpz_sc00039.1.g00560.1.am.mk, Zpz_sc02491.1.g00020.1.sm.mk, Zpz_sc00276.1.g00190.1.am.mk, Zpz_sc00029.1.g00070.1.am.mk, Zpz_sc00207.1.g00090.1.am.mk, Zpz_sc02115.1.g00060.1.sm.mk, Zpz_sc00264.1.g00370.1.sm.mkhc, Zpz_sc02656.1.g00090.1.am.mk, Zpz_sc03026.1.g00020.1.am.mk, Zpz_sc01214.1.g00050.1.am.mk, Zpz_sc01591.1.g00190.1.am.mk, Zpz_sc01793.1.g00090.1.sm.mkhc, Zpz_sc03103.1.g00040.1.am.mk, Zpz_sc00032.1.g00380.1.es.mkhc, Zpz_sc00034.1.g00600.1.am.mk, Zpz_sc00008.1.g00070.1.am.mk, Zpz_sc01881.1.g00010.1.am.mk, Zpz_sc00056.1.g00280.1.am.mk, Zpz_sc00210.1.g00060.1.sm.mk, Zpz_sc04151.1.g00010.1.am.mk, Zpz_sc00579.1.g00180.1.sm.mkhc, Zpz_sc01682.1.g00070.1.am.mk, Zpz_sc03424.1.g00010.1.sm.mkhc,
Zpz_sc00671.1.g00100.1.am.mk, Zpz_sc00802.1.g00010.1.sm.mk, Zpz_sc01486.1.g00080.1.am.mk, Zpz_sc00205.1.g00010.1.am.mk, Zpz_sc00417.1.g00020.1.am.mk, Zpz_sc02325.1.g00030.1.am.mkhc, Zpz_sc02225.1.g00040.1.am.mk, Zpz_sc01828.1.g00050.1.sm.mk, Zpz_sc00701.1.g00100.1.am.mk, Zpz_sc01319.1.g00060.1.sm.mk, Zpz_sc03716.1.g00040.1.sm.mk, Zpz_sc00185.1.g00190.1.am.mk, Zpz_sc00017.1.g01250.1.sm.mkhc, Zpz_sc01687.1.g00030.1.sm.mkhc, Zpz_sc00292.1.g00050.1.am.mk, Zpz_sc02475.1.g00120.1.am.mk, Zpz_sc03085.1.g00030.1.am.mk, Zpz_sc00325.1.g00030.1.sm.mk, Zpz_sc02393.1.g00050.1.sm.mkhc, Zpz_sc01140.1.g00080.1.am.mk, Zpz_sc02307.1.g00030.1.am.mk, Zpz_sc00890.1.g00010.1.sm.mk, Zpz_sc00007.1.g01150.1.sm.mk, Zpz_sc00063.1.g00250.1.am.mk, Zpz_sc00924.1.g00160.1.sm.mkhc,
Zpz_sc00017.1.g00310.1.sm.mk, Zpz_sc01731.1.g00040.1.am.mk, Zpz_sc00620.1.g00180.1.am.mk, Zpz_sc00495.1.g00110.1.am.mk, Zpz_sc02164.1.g00060.1.am.mk, Zpz_sc01739.1.g00020.1.sm.mkhc, Zpz_sc00345.1.g00010.1.am.mk, Zpz_sc00702.1.g00020.1.am.mk, Zpz_sc00030.1.g00780.1.am.mk, Zpz_sc01781.1.g00060.1.am.mk, Zpz_sc01298.1.g00110.1.am.mk, Zpz_sc00288.1.g00350.1.sm.mk, Zpz_sc03797.1.g00010.1.sm.mkhc, Zpz_sc00806.1.g00050.1.am.mkhc, Zpz_sc01229.1.g00090.1.am.mk, Zpz_sc02616.1.g00050.1.sm.mk, Zpz_sc00418.1.g00290.1.sm.mkhc, Zpz_sc01033.1.g00060.1.es.mkhc, Zpz_sc00115.1.g00220.1.am.mk, Zpz_sc02591.1.g00120.1.am.mk, Zpz_sc01681.1.g00120.1.sm.mkhc, Zpz_sc00930.1.g00190.1.sm.mk, Zpz_sc02913.1.g00050.1.sm.mkhc, Zpz_sc03298.1.g00030.1.am.mk, Zpz_sc00332.1.g00180.1.am.mk,
Zpz_sc00727.1.g00100.1.sm.mk, Zpz_sc00848.1.g00050.1.am.mk, Zpz_sc00228.1.g00060.1.am.mk, Zpz_sc05181.1.g00020.1.am.mk, Zpz_sc01665.1.g00070.1.am.mk, Zpz_sc00282.1.g00430.1.am.mk, Zpz_sc00483.1.g00180.1.am.mk, Zpz_sc00264.1.g00070.1.am.mk, Zpz_sc01567.1.g00070.1.am.mk, Zpz_sc00738.1.g00080.1.am.mk, Zpz_sc00843.1.g00140.1.sm.mkhc, Zpz_sc04441.1.g00010.1.am.mk, Zpz_sc00001.1.g00610.1.am.mkhc, Zpz_sc01515.1.g00080.1.am.mk, Zpz_sc00300.1.g00090.1.am.mk, Zpz_sc01338.1.g00070.1.am.mk, Zpz_sc00150.1.g00310.1.sm.mk, Zpz_sc00793.1.g00180.1.am.mk, Zpz_sc00001.1.g01460.1.sm.mkhc, Zpz_sc00016.1.g01490.1.sm.mkhc, Zpz_sc01559.1.g00190.1.sm.mkhc, Zpz_sc00002.1.g01100.1.sm.mkhc, Zpz_sc00115.1.g00300.1.am.mk, Zpz_sc00341.1.g00180.1.sm.mkhc, Zpz_sc00490.1.g00070.1.am.mk,
Zpz_sc01066.1.g00220.1.sm.mk, Zpz_sc00701.1.g00070.1.sm.mkhc, Zpz_sc00400.1.g00100.1.am.mk, Zpz_sc01087.1.g00290.1.am.mk, Zpz_sc01482.1.g00150.1.am.mk, Zpz_sc01551.1.g00040.1.am.mk, Zpz_sc00597.1.g00130.1.am.mk, Zpz_sc00738.1.g00120.1.am.mk, Zpz_sc00170.1.g00010.1.am.mk, Zpz_sc02102.1.g00010.1.sm.mk, Zpz_sc00979.1.g00140.1.am.mk, Zpz_sc00941.1.g00040.1.am.mk, Zpz_sc01953.1.g00010.1.am.mk, Zpz_sc03651.1.g00030.1.am.mk, Zpz_sc03059.1.g00050.1.sm.mkhc, Zpz_sc02020.1.g00060.1.sm.mk, Zpz_sc01950.1.g00030.1.am.mk, Zpz_sc01049.1.g00080.1.am.mk, Zpz_sc06743.1.g00010.1.am.mk, Zpz_sc00153.1.g00120.1.am.mk, Zpz_sc00316.1.g00180.1.sm.mk, Zpz_sc00392.1.g00160.1.am.mk, Zpz_sc00688.1.g00110.1.sm.mkhc, Zpz_sc01078.1.g00270.1.am.mk, Zpz_sc05038.1.g00030.1.am.mk,
Zpz_sc01560.1.g00080.1.am.mk, Zpz_sc00172.1.g00320.1.sm.mkhc, Zpz_sc01124.1.g00040.1.sm.mk, Zpz_sc00105.1.g00030.1.am.mk, Zpz_sc00270.1.g00010.1.sm.mkhc, Zpz_sc02814.1.g00050.1.am.mk, Zpz_sc00450.1.g00080.1.am.mkhc, Zpz_sc01889.1.g00040.1.am.mk, Zpz_sc00758.1.g00030.1.am.mk, Zpz_sc00015.1.g00600.1.sm.mk, Zpz_sc00291.1.g00300.1.sm.mk, Zpz_sc06705.1.g00010.1.am.mk, Zpz_sc00595.1.g00220.1.am.mkhc, Zpz_sc00760.1.g00190.1.es.mkhc, Zpz_sc00007.1.g01840.1.am.mk, Zpz_sc04758.1.g00020.1.sm.mk, Zpz_sc01002.1.g00040.1.am.mk, Zpz_sc02124.1.g00050.1.sm.mk, Zpz_sc02558.1.g00050.1.sm.mkhc, Zpz_sc02240.1.g00020.1.sm.mk, Zpz_sc07829.1.g00010.1.am.mk, Zpz_sc00487.1.g00020.1.sm.mk, Zpz_sc04497.1.g00010.1.sm.mkhc, Zpz_sc00124.1.g00690.1.am.mk, Zpz_sc01067.1.g00260.1.am.mk,
Zpz_sc02454.1.g00050.1.am.mk, Zpz_sc00372.1.g00300.1.am.mk, Zpz_sc01069.1.g00150.1.am.mk, Zpz_sc00480.1.g00020.1.sm.mkhc, Zpz_sc00109.1.g00350.1.sm.mkhc, Zpz_sc00394.1.g00170.1.am.mk, Zpz_sc00412.1.g00340.1.sm.mkhc, Zpz_sc02346.1.g00040.1.sm.mkhc, Zpz_sc01460.1.g00070.1.am.mk, Zpz_sc03758.1.g00010.1.am.mk, Zpz_sc00012.1.g00100.1.am.mk, Zpz_sc00084.1.g00600.1.sm.mk, Zpz_sc00794.1.g00030.1.sm.mkhc, Zpz_sc02725.1.g00080.1.sm.mk, Zpz_sc00897.1.g00210.1.sm.mkhc, Zpz_sc03576.1.g00030.1.sm.mkhc, Zpz_sc01131.1.g00190.1.es.mkhc, Zpz_sc02102.1.g00150.1.sm.mkhc, Zpz_sc00777.1.g00050.1.am.mk, Zpz_sc02813.1.g00080.1.sm.mkhc, Zpz_sc00110.1.g00280.1.am.mkhc, Zpz_sc00194.1.g00190.1.am.mk, Zpz_sc02748.1.g00050.1.am.mk, Zpz_sc02191.1.g00040.1.am.mkhc, Zpz_sc01172.1.g00120.1.am.mkhc,
Zpz_sc00514.1.g00240.1.am.mkhc, Zpz_sc00574.1.g00060.1.am.mk, Zpz_sc00351.1.g00030.1.sm.mk, Zpz_sc04426.1.g00020.1.am.mk, Zpz_sc00050.1.g00520.1.am.mk, Zpz_sc00018.1.g00630.1.am.mk, Zpz_sc00273.1.g00180.1.sm.mk, Zpz_sc00097.1.g00100.1.sm.mkhc, Zpz_sc01298.1.g00150.1.sm.mkhc, Zpz_sc00086.1.g00040.1.am.mk, Zpz_sc01853.1.g00090.1.am.mk, Zpz_sc02142.1.g00020.1.am.mk, Zpz_sc02340.1.g00110.1.am.mk, Zpz_sc03040.1.g00040.1.am.mk, Zpz_sc01306.1.g00050.1.am.mk, Zpz_sc01401.1.g00140.1.sm.mk, Zpz_sc00986.1.g00080.1.sm.mk, Zpz_sc01856.1.g00110.1.am.mk, Zpz_sc00120.1.g00230.1.sm.mkhc, Zpz_sc02850.1.g00050.1.am.mk, Zpz_sc00160.1.g00060.1.am.mk, Zpz_sc01459.1.g00010.1.sm.mkhc, Zpz_sc00798.1.g00220.1.am.mk, Zpz_sc04007.1.g00020.1.am.mk, Zpz_sc00461.1.g00080.1.am.mk,
Zpz_sc01937.1.g00140.1.sm.mkhc, Zpz_sc00644.1.g00100.1.sm.mk, Zpz_sc03780.1.g00030.1.am.mk, Zpz_sc01161.1.g00210.1.am.mk, Zpz_sc02389.1.g00070.1.sm.mkhc, Zpz_sc01685.1.g00080.1.sm.mkhc, Zpz_sc01627.1.g00210.1.am.mk, Zpz_sc00149.1.g00130.1.am.mk, Zpz_sc00140.1.g00020.1.am.mk, Zpz_sc00719.1.g00050.1.sm.mk, Zpz_sc01949.1.g00020.1.am.mk, Zpz_sc06053.1.g00010.1.am.mk, Zpz_sc00595.1.g00330.1.sm.mk, Zpz_sc02384.1.g00030.1.am.mk, Zpz_sc00127.1.g00210.1.sm.mkhc, Zpz_sc00092.1.g00160.1.sm.mkhc, Zpz_sc00270.1.g00050.1.am.mk, Zpz_sc02869.1.g00080.1.am.mk, Zpz_sc01869.1.g00020.1.am.mk, Zpz_sc01066.1.g00050.1.am.mk, Zpz_sc00251.1.g00040.1.am.mk, Zpz_sc02170.1.g00020.1.am.mk, Zpz_sc02438.1.g00020.1.sm.mk, Zpz_sc07213.1.g00010.1.am.mk, Zpz_sc02249.1.g00050.1.am.mk,
Zpz_sc01025.1.g00120.1.am.mk, Zpz_sc00632.1.g00050.1.sm.mk, Zpz_sc03153.1.g00050.1.am.mk, Zpz_sc02814.1.g00010.1.es.mkhc, Zpz_sc03882.1.g00040.1.am.mk, Zpz_sc04830.1.g00010.1.sm.mkhc, Zpz_sc05813.1.g00010.1.am.mkhc, Zpz_sc01364.1.g00030.1.am.mkhc, Zpz_sc00260.1.g00050.1.sm.mk, Zpz_sc00331.1.g00160.1.sm.mk, Zpz_sc00301.1.g00280.1.am.mkhc, Zpz_sc00986.1.g00230.1.sm.mk, Zpz_sc04046.1.g00070.1.am.mk, Zpz_sc02176.1.g00080.1.am.mk, Zpz_sc00011.1.g00110.1.am.mkhc, Zpz_sc00024.1.g00570.1.sm.mk, Zpz_sc02157.1.g00110.1.sm.mk, Zpz_sc03229.1.g00040.1.sm.mkhc, Zpz_sc00903.1.g00080.1.am.mk, Zpz_sc01227.1.g00070.1.sm.mkhc, Zpz_sc00966.1.g00220.1.am.mk, Zpz_sc00673.1.g00200.1.am.mk, Zpz_sc00042.1.g00400.1.sm.mkhc, Zpz_sc04059.1.g00080.1.am.mk, Zpz_sc10090.1.g00010.1.am.mk,
Zpz_sc01373.1.g00190.1.sm.mkhc, Zpz_sc00355.1.g00380.1.sm.mk, Zpz_sc04254.1.g00050.1.am.mk, Zpz_sc00141.1.g00310.1.sm.mkhc, Zpz_sc00665.1.g00270.1.sm.mk, Zpz_sc05760.1.g00010.1.am.mk, Zpz_sc00688.1.g00150.1.am.mk, Zpz_sc00050.1.g00930.1.am.mk, Zpz_sc00631.1.g00070.1.am.mk, Zpz_sc00022.1.g00650.1.sm.mkhc, Zpz_sc01526.1.g00150.1.am.mk, Zpz_sc00235.1.g00490.1.sm.mkhc, Zpz_sc01415.1.g00090.1.am.mk, Zpz_sc01537.1.g00010.1.sm.mkhc, Zpz_sc00470.1.g00290.1.sm.mkhc, Zpz_sc00130.1.g00090.1.am.mkhc, Zpz_sc00001.1.g01170.1.sm.mkhc, Zpz_sc00227.1.g00120.1.am.mk, Zpz_sc00012.1.g00590.1.am.mkhc, Zpz_sc00171.1.g00050.1.am.mk, Zpz_sc00790.1.g00020.1.am.mkhc, Zpz_sc00269.1.g00350.1.sm.mk, Zpz_sc00410.1.g00170.1.am.mk, Zpz_sc00393.1.g00200.1.sm.mk, Zpz_sc00953.1.g00070.1.am.mk,
Zpz_sc02250.1.g00100.1.am.mk, Zpz_sc02325.1.g00110.1.sm.mkhc, Zpz_sc03532.1.g00040.1.sm.mk, Zpz_sc02931.1.g00020.1.sm.mkhc, Zpz_sc02381.1.g00030.1.sm.mkhc, Zpz_sc01064.1.g00020.1.sm.mk, Zpz_sc01141.1.g00030.1.sm.mkhc, Zpz_sc00609.1.g00040.1.am.mk, Zpz_sc01528.1.g00190.1.am.mk, Zpz_sc02820.1.g00020.1.sm.mk, Zpz_sc00295.1.g00120.1.am.mk, Zpz_sc00003.1.g00620.1.am.mk, Zpz_sc00268.1.g00390.1.sm.mk, Zpz_sc00209.1.g00540.1.am.mk, Zpz_sc00224.1.g00040.1.am.mk, Zpz_sc02287.1.g00080.1.am.mk, Zpz_sc00096.1.g00260.1.sm.mk, Zpz_sc00003.1.g00530.1.am.mk, Zpz_sc01108.1.g00190.1.am.mk, Zpz_sc01802.1.g00030.1.sm.mkhc, Zpz_sc00142.1.g00080.1.am.mk, Zpz_sc00439.1.g00100.1.sm.mkhc, Zpz_sc00236.1.g00440.1.am.mk, Zpz_sc00316.1.g00060.1.am.mk, Zpz_sc00707.1.g00030.1.am.mk,
Zpz_sc06253.1.g00010.1.am.mk, Zpz_sc03691.1.g00020.1.am.mk, Zpz_sc00541.1.g00040.1.am.mk, Zpz_sc00394.1.g00050.1.am.mk, Zpz_sc00850.1.g00110.1.sm.mk, Zpz_sc02258.1.g00090.1.am.mk, Zpz_sc00069.1.g00660.1.sm.mkhc, Zpz_sc01741.1.g00010.1.am.mk, Zpz_sc00034.1.g00230.1.am.mk, Zpz_sc00007.1.g01220.1.sm.mkhc, Zpz_sc01845.1.g00010.1.am.mk, Zpz_sc00686.1.g00140.1.am.mk, Zpz_sc02512.1.g00040.1.am.mk, Zpz_sc02874.1.g00070.1.sm.mkhc, Zpz_sc00030.1.g00600.1.sm.mk, Zpz_sc00982.1.g00040.1.sm.mkhc, Zpz_sc00130.1.g00230.1.am.mk, Zpz_sc01989.1.g00070.1.am.mk, Zpz_sc01124.1.g00200.1.sm.mkhc, Zpz_sc00716.1.g00140.1.am.mk, Zpz_sc00884.1.g00040.1.am.mk, Zpz_sc00853.1.g00040.1.am.mk, Zpz_sc04124.1.g00050.1.am.mk, Zpz_sc01846.1.g00170.1.sm.mk, Zpz_sc01548.1.g00090.1.am.mk,
Zpz_sc00036.1.g00050.1.am.mk, Zpz_sc00055.1.g00630.1.am.mk, Zpz_sc02241.1.g00070.1.sm.mk, Zpz_sc02095.1.g00140.1.sm.mkhc, Zpz_sc05328.1.g00010.1.am.mk, Zpz_sc02598.1.g00070.1.am.mk, Zpz_sc01191.1.g00030.1.am.mk, Zpz_sc00915.1.g00240.1.am.mk, Zpz_sc00946.1.g00220.1.am.mk, Zpz_sc00690.1.g00260.1.sm.mk, Zpz_sc03463.1.g00080.1.am.mk, Zpz_sc04566.1.g00030.1.sm.mkhc, Zpz_sc00267.1.g00260.1.sm.mkhc, Zpz_sc00923.1.g00180.1.sm.mkhc, Zpz_sc04047.1.g00040.1.am.mk, Zpz_sc00003.1.g00110.1.am.mk, Zpz_sc01283.1.g00120.1.am.mkhc, Zpz_sc00014.1.g00320.1.am.mk, Zpz_sc03948.1.g00010.1.am.mk, Zpz_sc00137.1.g00370.1.am.mk, Zpz_sc00294.1.g00010.1.sm.mkhc, Zpz_sc00676.1.g00230.1.am.mk, Zpz_sc02098.1.g00040.1.am.mk, Zpz_sc00066.1.g00100.1.am.mk, Zpz_sc00183.1.g00110.1.sm.mkhc,
Zpz_sc01938.1.g00030.1.am.mk, Zpz_sc00422.1.g00340.1.sm.mk, Zpz_sc00104.1.g00530.1.sm.mkhc, Zpz_sc03968.1.g00050.1.am.mk, Zpz_sc01121.1.g00110.1.am.mk, Zpz_sc02377.1.g00090.1.am.mk, Zpz_sc02416.1.g00120.1.am.mk, Zpz_sc01917.1.g00050.1.sm.mk, Zpz_sc01634.1.g00070.1.sm.mk, Zpz_sc00127.1.g00600.1.sm.mk, Zpz_sc00633.1.g00180.1.sm.mk, Zpz_sc00260.1.g00100.1.sm.mkhc, Zpz_sc02674.1.g00070.1.am.mkhc, Zpz_sc00057.1.g00040.1.sm.mkhc, Zpz_sc01350.1.g00090.1.am.mk, Zpz_sc00007.1.g00820.1.sm.mk, Zpz_sc00411.1.g00080.1.am.mk, Zpz_sc01245.1.g00180.1.es.mkhc, Zpz_sc00336.1.g00100.1.am.mk, Zpz_sc00371.1.g00340.1.am.mkhc, Zpz_sc00986.1.g00250.1.am.mk, Zpz_sc00115.1.g00110.1.am.mk, Zpz_sc07022.1.g00010.1.am.mk, Zpz_sc00882.1.g00040.1.sm.mk, Zpz_sc01392.1.g00050.1.am.mk,
Zpz_sc02017.1.g00020.1.sm.mkhc, Zpz_sc02349.1.g00060.1.am.mk, Zpz_sc00282.1.g00220.1.sm.mkhc, Zpz_sc00113.1.g00610.1.am.mk, Zpz_sc06459.1.g00010.1.am.mk, Zpz_sc00861.1.g00210.1.sm.mkhc, Zpz_sc01070.1.g00170.1.sm.mk, Zpz_sc00183.1.g00320.1.am.mk, Zpz_sc00261.1.g00120.1.es.mkhc, Zpz_sc00709.1.g00180.1.am.mk, Zpz_sc00087.1.g00320.1.am.mk, Zpz_sc00841.1.g00170.1.sm.mkhc, Zpz_sc00545.1.g00100.1.am.mk, Zpz_sc01818.1.g00060.1.sm.mk, Zpz_sc01530.1.g00050.1.sm.mkhc, Zpz_sc01027.1.g00080.1.sm.mkhc, Zpz_sc01033.1.g00090.1.sm.mkhc, Zpz_sc00061.1.g00290.1.sm.mkhc, Zpz_sc00377.1.g00310.1.am.mk, Zpz_sc00548.1.g00100.1.sm.mkhc, Zpz_sc00659.1.g00160.1.am.mk, Zpz_sc00685.1.g00070.1.am.mk, Zpz_sc00385.1.g00300.1.am.mk, Zpz_sc04760.1.g00020.1.am.mk, Zpz_sc00896.1.g00070.1.am.mk,
Zpz_sc00514.1.g00070.1.am.mk, Zpz_sc00200.1.g00500.1.am.mk, Zpz_sc01112.1.g00100.1.am.mkhc, Zpz_sc00126.1.g00250.1.sm.mk, Zpz_sc00035.1.g00220.1.sm.mkhc, Zpz_sc00501.1.g00150.1.sm.mk, Zpz_sc02405.1.g00070.1.sm.mkhc, Zpz_sc01280.1.g00100.1.sm.mkhc, Zpz_sc02359.1.g00010.1.sm.mk, Zpz_sc00135.1.g00100.1.sm.mkhc, Zpz_sc02419.1.g00010.1.am.mk, Zpz_sc02327.1.g00020.1.sm.mk, Zpz_sc02047.1.g00060.1.sm.mk, Zpz_sc00687.1.g00230.1.am.mkhc, Zpz_sc03286.1.g00010.1.sm.mkhc, Zpz_sc01050.1.g00020.1.sm.mk, Zpz_sc02619.1.g00060.1.sm.mkhc, Zpz_sc00162.1.g00010.1.am.mkhc, Zpz_sc00042.1.g00420.1.am.mk, Zpz_sc03050.1.g00100.1.am.mk, Zpz_sc03319.1.g00080.1.am.mk, Zpz_sc03803.1.g00020.1.am.mk, Zpz_sc01375.1.g00040.1.sm.mkhc, Zpz_sc00040.1.g00580.1.am.mk, Zpz_sc01222.1.g00070.1.sm.mk,
Zpz_sc04059.1.g00010.1.am.mkhc, Zpz_sc00309.1.g00280.1.sm.mk, Zpz_sc00113.1.g00380.1.sm.mkhc, Zpz_sc01104.1.g00090.1.sm.mkhc, Zpz_sc03840.1.g00020.1.am.mk, Zpz_sc01372.1.g00050.1.sm.mkhc, Zpz_sc02165.1.g00040.1.am.mk, Zpz_sc00033.1.g00660.1.am.mkhc, Zpz_sc01454.1.g00250.1.am.mk, Zpz_sc01554.1.g00090.1.am.mk, Zpz_sc00767.1.g00050.1.sm.mkhc, Zpz_sc00097.1.g00360.1.am.mkhc, Zpz_sc01662.1.g00060.1.sm.mk, Zpz_sc01145.1.g00200.1.am.mk, Zpz_sc02041.1.g00130.1.sm.mk, Zpz_sc03555.1.g00020.1.am.mk, Zpz_sc00301.1.g00310.1.am.mk, Zpz_sc01240.1.g00160.1.sm.mkhc, Zpz_sc00112.1.g00080.1.am.mk, Zpz_sc00168.1.g00430.1.sm.mk, Zpz_sc00994.1.g00010.1.am.mkhc, Zpz_sc00801.1.g00050.1.am.mk, Zpz_sc03002.1.g00060.1.am.mk, Zpz_sc03625.1.g00050.1.am.mk, Zpz_sc01401.1.g00040.1.sm.mkhc,
Zpz_sc03285.1.g00040.1.am.mk, Zpz_sc01197.1.g00040.1.sm.mk, Zpz_sc00306.1.g00010.1.sm.mkhc, Zpz_sc05013.1.g00020.1.am.mk, Zpz_sc00027.1.g00910.1.am.mk, Zpz_sc01886.1.g00010.1.am.mk, Zpz_sc00322.1.g00470.1.am.mk, Zpz_sc00917.1.g00160.1.sm.mkhc, Zpz_sc01325.1.g00180.1.am.mk, Zpz_sc00519.1.g00020.1.am.mk, Zpz_sc01488.1.g00110.1.am.mk, Zpz_sc03291.1.g00040.1.am.mk, Zpz_sc00197.1.g00250.1.am.mk, Zpz_sc00048.1.g00160.1.am.mk, Zpz_sc01503.1.g00030.1.am.mk, Zpz_sc01108.1.g00010.1.sm.mk, Zpz_sc01397.1.g00070.1.sm.mk, Zpz_sc03333.1.g00060.1.am.mk, Zpz_sc00698.1.g00050.1.am.mk, Zpz_sc01025.1.g00050.1.sm.mkhc, Zpz_sc00547.1.g00240.1.sm.mk, Zpz_sc00637.1.g00060.1.am.mk, Zpz_sc00434.1.g00300.1.sm.mkhc, Zpz_sc00790.1.g00140.1.am.mk, Zpz_sc00277.1.g00410.1.sm.mkhc,
Zpz_sc00276.1.g00200.1.am.mk, Zpz_sc04180.1.g00020.1.am.mk, Zpz_sc01885.1.g00140.1.sm.mkhc, Zpz_sc00850.1.g00130.1.sm.mkhc, Zpz_sc00443.1.g00140.1.sm.mk, Zpz_sc00752.1.g00090.1.am.mk, Zpz_sc00443.1.g00390.1.sm.mk, Zpz_sc00621.1.g00010.1.am.mk, Zpz_sc00142.1.g00280.1.sm.mkhc, Zpz_sc03873.1.g00030.1.sm.mkhc, Zpz_sc00109.1.g00160.1.sm.mk, Zpz_sc00006.1.g00150.1.am.mk, Zpz_sc00022.1.g00730.1.am.mk, Zpz_sc01032.1.g00240.1.sm.mkhc, Zpz_sc02644.1.g00020.1.am.mk, Zpz_sc00254.1.g00270.1.sm.mk, Zpz_sc00110.1.g00570.1.am.mk, Zpz_sc01352.1.g00040.1.sm.mk, Zpz_sc00781.1.g00090.1.am.mk, Zpz_sc04904.1.g00020.1.am.mk, Zpz_sc00012.1.g00720.1.am.mk, Zpz_sc00485.1.g00020.1.sm.mkhc, Zpz_sc01945.1.g00070.1.sm.mkhc, Zpz_sc00847.1.g00040.1.am.mkhc, Zpz_sc02513.1.g00080.1.sm.mk,
Zpz_sc00421.1.g00120.1.es.mkhc, Zpz_sc00300.1.g00210.1.am.mk, Zpz_sc01314.1.g00010.1.am.mk, Zpz_sc00243.1.g00020.1.sm.mkhc, Zpz_sc00796.1.g00310.1.am.mk, Zpz_sc01581.1.g00180.1.am.mkhc, Zpz_sc03307.1.g00030.1.am.mkhc, Zpz_sc02245.1.g00060.1.am.mk, Zpz_sc00707.1.g00230.1.am.mk, Zpz_sc00006.1.g00020.1.am.mk, Zpz_sc01610.1.g00050.1.am.mk, Zpz_sc04615.1.g00010.1.am.mk, Zpz_sc00192.1.g00050.1.sm.mk, Zpz_sc00623.1.g00140.1.sm.mkhc, Zpz_sc01427.1.g00060.1.sm.mk, Zpz_sc02982.1.g00030.1.am.mk, Zpz_sc03052.1.g00040.1.sm.mkhc, Zpz_sc00137.1.g00200.1.am.mk, Zpz_sc00020.1.g00020.1.am.mk, Zpz_sc04588.1.g00030.1.am.mk, Zpz_sc01039.1.g00080.1.sm.mk, Zpz_sc00274.1.g00110.1.am.mkhc, Zpz_sc00833.1.g00050.1.am.mk, Zpz_sc01051.1.g00210.1.sm.mk, Zpz_sc00623.1.g00080.1.sm.mk,
Zpz_sc00371.1.g00060.1.sm.mk, Zpz_sc00387.1.g00170.1.sm.mk, Zpz_sc01271.1.g00190.1.am.mk, Zpz_sc00214.1.g00060.1.sm.mkhc, Zpz_sc00555.1.g00090.1.sm.mkhc, Zpz_sc02195.1.g00050.1.am.mk, Zpz_sc00062.1.g00650.1.sm.mk, Zpz_sc04015.1.g00010.1.am.mk, Zpz_sc03222.1.g00040.1.am.mk, Zpz_sc00124.1.g00490.1.sm.mk, Zpz_sc03024.1.g00020.1.sm.mkhc, Zpz_sc03879.1.g00050.1.am.mk, Zpz_sc00385.1.g00550.1.am.mk, Zpz_sc00622.1.g00010.1.sm.mk, Zpz_sc01382.1.g00170.1.sm.mk, Zpz_sc00020.1.g00070.1.am.mk, Zpz_sc01247.1.g00130.1.sm.mk, Zpz_sc01884.1.g00080.1.am.mkhc, Zpz_sc00951.1.g00050.1.sm.mkhc, Zpz_sc00443.1.g00050.1.sm.mkhc, Zpz_sc00234.1.g00030.1.am.mk, Zpz_sc03323.1.g00030.1.sm.mk, Zpz_sc00017.1.g00060.1.sm.mk, Zpz_sc06267.1.g00020.1.am.mk, Zpz_sc00357.1.g00160.1.sm.mk,
Zpz_sc01203.1.g00130.1.sm.mk, Zpz_sc00666.1.g00080.1.am.mkhc, Zpz_sc05593.1.g00020.1.es.mkhc, Zpz_sc00537.1.g00070.1.am.mk, Zpz_sc01360.1.g00140.1.am.mk, Zpz_sc01270.1.g00130.1.am.mkhc, Zpz_sc01465.1.g00130.1.am.mk, Zpz_sc02840.1.g00030.1.am.mk, Zpz_sc00607.1.g00090.1.sm.mkhc, Zpz_sc00533.1.g00060.1.am.mkhc, Zpz_sc02478.1.g00030.1.es.mkhc, Zpz_sc02424.1.g00030.1.am.mk, Zpz_sc00660.1.g00160.1.sm.mk, Zpz_sc00814.1.g00150.1.sm.mkhc, Zpz_sc01870.1.g00090.1.sm.mkhc, Zpz_sc00740.1.g00270.1.am.mk, Zpz_sc00462.1.g00010.1.am.mk, Zpz_sc00208.1.g00170.1.am.mk, Zpz_sc01652.1.g00050.1.am.mk, Zpz_sc00097.1.g00670.1.am.mk, Zpz_sc02705.1.g00120.1.sm.mkhc, Zpz_sc02102.1.g00050.1.sm.mk, Zpz_sc00586.1.g00060.1.sm.mkhc, Zpz_sc03295.1.g00020.1.am.mkhc, Zpz_sc00505.1.g00210.1.am.mk,
Zpz_sc00876.1.g00150.1.am.mkhc, Zpz_sc00276.1.g00180.1.am.mkhc, Zpz_sc00063.1.g00090.1.sm.mk, Zpz_sc00007.1.g00280.1.sm.mk, Zpz_sc00661.1.g00380.1.am.mkhc, Zpz_sc04095.1.g00020.1.am.mk, Zpz_sc03966.1.g00050.1.es.mkhc, Zpz_sc00831.1.g00230.1.am.mk, Zpz_sc01339.1.g00060.1.am.mk, Zpz_sc00522.1.g00260.1.am.mkhc, Zpz_sc04204.1.g00030.1.am.mk, Zpz_sc01029.1.g00100.1.am.mk, Zpz_sc00027.1.g00110.1.am.mk, Zpz_sc00256.1.g00040.1.am.mk, Zpz_sc01460.1.g00010.1.am.mk, Zpz_sc00337.1.g00230.1.am.mk, Zpz_sc02273.1.g00030.1.am.mk, Zpz_sc00039.1.g00340.1.am.mk, Zpz_sc00263.1.g00070.1.sm.mkhc, Zpz_sc01481.1.g00050.1.sm.mkhc, Zpz_sc00268.1.g00310.1.sm.mk, Zpz_sc00773.1.g00170.1.am.mk, Zpz_sc00363.1.g00390.1.sm.mk, Zpz_sc05657.1.g00030.1.am.mk, Zpz_sc03810.1.g00020.1.sm.mkhc,
Zpz_sc00076.1.g00020.1.am.mk, Zpz_sc00155.1.g00130.1.sm.mk, Zpz_sc00093.1.g00130.1.sm.mk, Zpz_sc02525.1.g00020.1.am.mk, Zpz_sc00537.1.g00280.1.am.mk, Zpz_sc00339.1.g00050.1.sm.mk, Zpz_sc01203.1.g00150.1.am.mkhc, Zpz_sc01207.1.g00140.1.am.mk, Zpz_sc00484.1.g00040.1.am.mk, Zpz_sc00067.1.g00260.1.am.mk, Zpz_sc01776.1.g00100.1.am.mk, Zpz_sc02806.1.g00020.1.am.mk, Zpz_sc00510.1.g00140.1.sm.mkhc, Zpz_sc02752.1.g00090.1.sm.mkhc, Zpz_sc01506.1.g00070.1.am.mk, Zpz_sc03885.1.g00060.1.sm.mkhc, Zpz_sc01149.1.g00120.1.am.mk, Zpz_sc01133.1.g00050.1.am.mk, Zpz_sc00923.1.g00280.1.sm.mkhc, Zpz_sc00950.1.g00130.1.am.mk, Zpz_sc03368.1.g00030.1.sm.mk, Zpz_sc06372.1.g00020.1.am.mk, Zpz_sc00484.1.g00180.1.es.mkhc, Zpz_sc00013.1.g01130.1.sm.mkhc, Zpz_sc00031.1.g00310.1.am.mkhc,
Zpz_sc00288.1.g00130.1.sm.mk, Zpz_sc00124.1.g00580.1.sm.mk, Zpz_sc00486.1.g00340.1.am.mk, Zpz_sc01574.1.g00050.1.am.mk, Zpz_sc02296.1.g00100.1.am.mk, Zpz_sc00235.1.g00290.1.sm.mk, Zpz_sc00046.1.g00390.1.am.mk, Zpz_sc00109.1.g00700.1.am.mk, Zpz_sc01846.1.g00200.1.sm.mk, Zpz_sc03111.1.g00060.1.am.mk, Zpz_sc01235.1.g00110.1.sm.mkhc, Zpz_sc03559.1.g00020.1.am.mk, Zpz_sc03838.1.g00030.1.sm.mk, Zpz_sc01898.1.g00040.1.am.mk, Zpz_sc00267.1.g00330.1.am.mk, Zpz_sc01928.1.g00090.1.am.mk, Zpz_sc00075.1.g00100.1.sm.mk, Zpz_sc02576.1.g00040.1.am.mk, Zpz_sc00246.1.g00590.1.am.mk, Zpz_sc00272.1.g00120.1.sm.mk, Zpz_sc00469.1.g00130.1.sm.mk, Zpz_sc01160.1.g00040.1.sm.mk, Zpz_sc00045.1.g00620.1.sm.mkhc, Zpz_sc03624.1.g00010.1.am.mk, Zpz_sc01372.1.g00020.1.am.mk,
Zpz_sc00273.1.g00200.1.am.mk, Zpz_sc01458.1.g00120.1.sm.mk, Zpz_sc00400.1.g00180.1.sm.mkhc, Zpz_sc02551.1.g00030.1.sm.mkhc, Zpz_sc00246.1.g00190.1.am.mkhc, Zpz_sc02364.1.g00070.1.sm.mkhc, Zpz_sc05480.1.g00020.1.am.mk, Zpz_sc00243.1.g00390.1.sm.mkhc, Zpz_sc03112.1.g00080.1.am.mk, Zpz_sc02364.1.g00030.1.am.mk, Zpz_sc01422.1.g00120.1.sm.mkhc, Zpz_sc06250.1.g00010.1.am.mk, Zpz_sc00121.1.g00600.1.sm.mkhc, Zpz_sc00171.1.g00620.1.sm.mk, Zpz_sc00130.1.g00080.1.sm.mk, Zpz_sc00097.1.g00770.1.sm.mk, Zpz_sc03271.1.g00020.1.am.mk, Zpz_sc00754.1.g00060.1.am.mk, Zpz_sc00109.1.g00260.1.sm.mkhc, Zpz_sc00012.1.g00740.1.am.mk, Zpz_sc03117.1.g00020.1.am.mk, Zpz_sc01757.1.g00020.1.am.mk, Zpz_sc00311.1.g00190.1.sm.mkhc, Zpz_sc00365.1.g00210.1.am.mkhc, Zpz_sc00002.1.g01790.1.am.mk,
Zpz_sc00157.1.g00260.1.am.mk, Zpz_sc07247.1.g00010.1.am.mk, Zpz_sc00008.1.g00110.1.am.mk, Zpz_sc00002.1.g00630.1.es.mkhc, Zpz_sc02397.1.g00050.1.sm.mkhc, Zpz_sc00475.1.g00210.1.sm.mk, Zpz_sc00389.1.g00330.1.am.mk, Zpz_sc01170.1.g00050.1.am.mk, Zpz_sc00025.1.g00530.1.am.mk, Zpz_sc01135.1.g00020.1.am.mk, Zpz_sc01994.1.g00060.1.sm.mk, Zpz_sc02206.1.g00020.1.sm.mk, Zpz_sc03356.1.g00040.1.am.mk, Zpz_sc00659.1.g00130.1.sm.mk, Zpz_sc00491.1.g00020.1.am.mk, Zpz_sc03183.1.g00050.1.sm.mk, Zpz_sc00194.1.g00590.1.am.mk, Zpz_sc00026.1.g01070.1.sm.mkhc, Zpz_sc00929.1.g00070.1.am.mk, Zpz_sc00350.1.g00120.1.sm.mk, Zpz_sc00669.1.g00030.1.sm.mkhc, Zpz_sc01003.1.g00080.1.sm.mkhc, Zpz_sc00843.1.g00100.1.sm.mk, Zpz_sc00560.1.g00280.1.sm.mkhc, Zpz_sc00152.1.g00030.1.am.mk,
Zpz_sc01539.1.g00140.1.am.mk, Zpz_sc03072.1.g00050.1.sm.mk, Zpz_sc02056.1.g00020.1.sm.mkhc, Zpz_sc01708.1.g00070.1.sm.mkhc, Zpz_sc00796.1.g00110.1.am.mk, Zpz_sc00887.1.g00040.1.sm.mk, Zpz_sc02482.1.g00020.1.es.mkhc, Zpz_sc00514.1.g00290.1.am.mk, Zpz_sc07210.1.g00010.1.am.mk, Zpz_sc02941.1.g00050.1.sm.mk, Zpz_sc00289.1.g00060.1.am.mk, Zpz_sc02628.1.g00030.1.sm.mk, Zpz_sc08102.1.g00010.1.am.mk, Zpz_sc01253.1.g00200.1.sm.mk, Zpz_sc02092.1.g00080.1.am.mk, Zpz_sc03062.1.g00080.1.sm.mkhc, Zpz_sc00339.1.g00040.1.sm.mkhc, Zpz_sc01097.1.g00010.1.am.mk, Zpz_sc00423.1.g00070.1.sm.mkhc, Zpz_sc00268.1.g00140.1.sm.mk, Zpz_sc03441.1.g00040.1.am.mk, Zpz_sc01345.1.g00020.1.am.mk, Zpz_sc00622.1.g00140.1.sm.mk, Zpz_sc00003.1.g01720.1.am.mk, Zpz_sc00223.1.g00100.1.am.mk

Regulon: Zpz_sc03791.1.g00050.1.am.mk targets
